AA32G00667 targets
Aethionema arabicum, PlantRegMap

Method: promoter scan with the factor's binding motif, no further support

Genes with the motif in their promoter (1129):
AA101G00013, AA1029G00003, AA102G00026, AA102G00099, AA102G00106, AA102G00129, AA102G00131, AA102G00137, AA102G00138, AA102G00139, AA102G00165, AA102G00176, AA102G00207, AA102G00208, AA102G00210, AA102G00225, AA102G00274, AA102G00278, AA102G00308, AA102G00342, AA104G00006, AA104G00007, AA104G00010, AA105G00003, AA105G00009,
AA105G00026, AA105G00028, AA108G00011, AA109G00027, AA10G00017, AA10G00042, AA10G00099, AA10G00129, AA10G00142, AA10G00146, AA10G00151, AA10G00153, AA10G00178, AA10G00200, AA10G00289, AA10G00293, AA10G00320, AA10G00350, AA10G00388, AA10G00394, AA10G00412, AA10G00444, AA111G00006, AA114G00001, AA1162G00001,
AA117G00006, AA118G00020, AA118G00026, AA118G00030, AA118G00043, AA118G00069, AA118G00073, AA119G00012, AA119G00014, AA119G00015, AA11G00004, AA11G00025, AA11G00046, AA11G00058, AA11G00073, AA120G00003, AA121G00014, AA1237G00001, AA123G00060, AA123G00087, AA1247G00001, AA124G00001, AA127G00008, AA128G00006, AA1290G00001,
AA12G00061, AA12G00077, AA12G00088, AA12G00113, AA12G00215, AA131G00007, AA131G00014, AA131G00043, AA131G00050, AA132G00005, AA132G00007, AA134G00002, AA134G00008, AA134G00014, AA134G00023, AA137G00005, AA139G00004, AA13G00038, AA13G00039, AA13G00046, AA13G00066, AA13G00082, AA13G00084, AA13G00093, AA13G00105,
AA13G00128, AA142G00002, AA148G00002, AA14G00003, AA14G00042, AA14G00057, AA14G00073, AA14G00075, AA14G00097, AA151G00009, AA156G00004, AA159G00005, AA15G00003, AA15G00004, AA15G00061, AA15G00070, AA15G00114, AA15G00119, AA15G00126, AA15G00140, AA15G00144, AA15G00148, AA15G00159, AA15G00166, AA15G00188,
AA15G00310, AA15G00314, AA15G00320, AA15G00322, AA160G00005, AA160G00007, AA166G00012, AA168G00033, AA168G00039, AA169G00001, AA169G00012, AA16G00014, AA16G00021, AA16G00043, AA16G00087, AA16G00093, AA16G00102, AA16G00133, AA170G00003, AA172G00009, AA176G00003, AA176G00005, AA17G00030, AA17G00039, AA17G00093,
AA17G00096, AA17G00100, AA17G00101, AA17G00105, AA17G00140, AA17G00141, AA181G00001, AA182G00001, AA188G00002, AA189G00002, AA18G00076, AA18G00171, AA18G00195, AA18G00202, AA18G00223, AA18G00230, AA18G00241, AA18G00242, AA1976G00001, AA1980G00001, AA198G00005, AA198G00006, AA198G00026, AA19G00003, AA19G00006,
AA19G00093, AA19G00129, AA19G00130, AA19G00163, AA19G00168, AA19G00189, AA19G00209, AA19G00210, AA19G00221, AA19G00261, AA19G00264, AA19G00265, AA19G00282, AA19G00298, AA19G00299, AA19G00300, AA19G00314, AA19G00317, AA19G00321, AA19G00328, AA19G00354, AA19G00423, AA19G00426, AA19G00473, AA1G00039,
AA1G00061, AA1G00143, AA1G00172, AA200G00003, AA204G00002, AA205G00001, AA20G00009, AA20G00051, AA20G00094, AA20G00105, AA210G00001, AA210G00005, AA2131G00001, AA2134G00001, AA218G00007, AA21G00010, AA21G00011, AA21G00036, AA21G00053, AA21G00061, AA21G00066, AA21G00086, AA21G00160, AA21G00162, AA21G00176,
AA21G00181, AA21G00183, AA21G00205, AA21G00252, AA21G00292, AA21G00295, AA21G00322, AA21G00330, AA21G00350, AA21G00351, AA21G00379, AA21G00407, AA21G00437, AA21G00447, AA21G00455, AA21G00459, AA21G00477, AA21G00482, AA21G00494, AA21G00553, AA21G00566, AA221G00006, AA221G00007, AA2236G00001, AA224G00007,
AA228G00010, AA22G00037, AA22G00077, AA22G00095, AA237G00004, AA23G00016, AA23G00098, AA244G00001, AA246G00005, AA247G00002, AA24G00005, AA24G00015, AA24G00035, AA24G00045, AA24G00047, AA257G00001, AA25G00008, AA25G00017, AA25G00034, AA25G00037, AA25G00091, AA25G00109, AA25G00135, AA25G00149, AA260G00004,
AA262G00003, AA268G00004, AA26G00044, AA26G00066, AA26G00068, AA26G00081, AA26G00099, AA26G00115, AA26G00129, AA26G00144, AA26G00172, AA26G00173, AA26G00175, AA26G00273, AA26G00342, AA26G00343, AA26G00382, AA26G00409, AA26G00419, AA26G00435, AA26G00470, AA26G00485, AA26G00494, AA26G00514, AA26G00517,
AA26G00533, AA26G00535, AA26G00540, AA26G00541, AA26G00562, AA26G00575, AA26G00608, AA26G00642, AA26G00653, AA26G00699, AA26G00709, AA26G00716, AA26G00723, AA26G00732, AA26G00745, AA26G00763, AA26G00785, AA26G00804, AA26G00824, AA272G00001, AA272G00002, AA27G00007, AA27G00026, AA27G00036, AA27G00061,
AA27G00063, AA27G00068, AA27G00195, AA27G00196, AA27G00204, AA287G00003, AA289G00003, AA289G00004, AA28G00032, AA290G00006, AA298G00003, AA29G00026, AA29G00040, AA29G00089, AA29G00100, AA29G00102, AA29G00114, AA29G00124, AA29G00254, AA29G00273, AA29G00287, AA29G00304, AA29G00335, AA29G00336, AA2G00004,
AA2G00024, AA2G00040, AA2G00050, AA2G00083, AA2G00090, AA2G00102, AA2G00135, AA2G00164, AA2G00166, AA2G00170, AA2G00181, AA2G00183, AA2G00187, AA2G00194, AA2G00209, AA2G00210, AA2G00218, AA2G00247, AA2G00248, AA2G00249, AA2G00250, AA305G00003, AA309G00004, AA30G00020, AA30G00028,
AA30G00046, AA30G00146, AA30G00165, AA30G00187, AA30G00197, AA30G00201, AA30G00202, AA30G00203, AA30G00249, AA30G00257, AA30G00281, AA30G00346, AA30G00376, AA312G00001, AA31G00019, AA31G00023, AA31G00067, AA31G00068, AA31G00076, AA31G00085, AA31G00158, AA31G00163, AA31G00176, AA31G00182, AA31G00184,
AA31G00209, AA31G00215, AA31G00250, AA31G00308, AA31G00309, AA31G00310, AA31G00311, AA31G00333, AA31G00352, AA31G00411, AA31G00434, AA31G00448, AA31G00476, AA31G00477, AA31G00494, AA31G00524, AA31G00542, AA31G00560, AA31G00606, AA31G00619, AA31G00644, AA31G00658, AA31G00694, AA31G00698, AA31G00773,
AA31G00774, AA31G00779, AA31G00789, AA31G00841, AA31G00842, AA31G00843, AA320G00005, AA32G00084, AA32G00110, AA32G00114, AA32G00123, AA32G00194, AA32G00221, AA32G00235, AA32G00246, AA32G00247, AA32G00251, AA32G00258, AA32G00266, AA32G00281, AA32G00311, AA32G00324, AA32G00358, AA32G00368, AA32G00376,
AA32G00409, AA32G00411, AA32G00414, AA32G00424, AA32G00428, AA32G00457, AA32G00475, AA32G00479, AA32G00497, AA32G00501, AA32G00512, AA32G00526, AA32G00530, AA32G00543, AA32G00557, AA32G00558, AA32G00559, AA32G00561, AA32G00562, AA32G00566, AA32G00577, AA32G00578, AA32G00594, AA32G00611, AA32G00639,
AA32G00649, AA32G00650, AA32G00715, AA32G00750, AA32G00752, AA32G00799, AA32G00854, AA32G00863, AA32G00865, AA32G00906, AA32G00916, AA32G00926, AA32G00927, AA32G00984, AA32G00995, AA32G00996, AA32G01021, AA32G01031, AA32G01052, AA32G01056, AA32G01094, AA32G01141, AA32G01142, AA32G01147, AA32G01175,
AA32G01215, AA32G01234, AA331G00002, AA338G00003, AA33G00012, AA33G00015, AA33G00016, AA33G00026, AA33G00034, AA33G00038, AA33G00050, AA33G00051, AA33G00074, AA33G00086, AA33G00128, AA33G00134, AA33G00135, AA33G00138, AA33G00156, AA33G00177, AA33G00185, AA33G00206, AA33G00209, AA33G00214, AA33G00217,
AA33G00218, AA33G00242, AA33G00255, AA33G00267, AA33G00299, AA33G00354, AA347G00006, AA34G00045, AA352G00002, AA35G00009, AA35G00033, AA35G00045, AA35G00064, AA35G00066, AA35G00072, AA361G00006, AA362G00005, AA369G00004, AA369G00005, AA36G00012, AA36G00013, AA36G00038, AA36G00053, AA36G00054, AA37G00011,
AA37G00087, AA37G00097, AA37G00124, AA37G00157, AA37G00178, AA380G00001, AA38G00018, AA38G00030, AA38G00045, AA38G00047, AA38G00054, AA38G00092, AA38G00115, AA394G00008, AA396G00004, AA398G00002, AA39G00026, AA39G00032, AA39G00046, AA39G00058, AA39G00087, AA39G00101, AA39G00110, AA39G00117, AA39G00118,
AA39G00143, AA39G00152, AA39G00162, AA39G00180, AA39G00221, AA39G00258, AA39G00259, AA39G00280, AA39G00294, AA39G00317, AA39G00324, AA39G00337, AA39G00344, AA39G00351, AA39G00375, AA39G00384, AA39G00385, AA39G00416, AA39G00427, AA39G00435, AA39G00442, AA39G00443, AA39G00445, AA39G00455, AA39G00548,
AA39G00550, AA39G00605, AA39G00626, AA39G00648, AA39G00671, AA39G00674, AA39G00714, AA39G00747, AA39G00756, AA39G00781, AA39G00795, AA39G00797, AA39G00802, AA3G00027, AA3G00036, AA3G00037, AA3G00056, AA3G00077, AA3G00113, AA3G00164, AA3G00169, AA3G00235, AA3G00243, AA3G00259, AA3G00264,
AA3G00280, AA40G00052, AA40G00053, AA40G00072, AA40G00074, AA40G00111, AA40G00129, AA40G00146, AA40G00150, AA40G00188, AA40G00221, AA40G00224, AA40G00232, AA40G00242, AA40G00245, AA40G00258, AA40G00259, AA40G00282, AA40G00286, AA40G00332, AA40G00372, AA40G00373, AA40G00374, AA40G00392, AA40G00394,
AA40G00395, AA40G00396, AA40G00397, AA40G00403, AA40G00410, AA40G00427, AA40G00472, AA40G00486, AA40G00493, AA40G00515, AA40G00534, AA40G00551, AA40G00552, AA40G00568, AA40G00571, AA40G00609, AA40G00652, AA40G00658, AA40G00672, AA41G00048, AA41G00051, AA41G00061, AA420G00005, AA42G00046, AA42G00053,
AA430G00002, AA43G00001, AA43G00013, AA43G00027, AA43G00040, AA43G00087, AA43G00088, AA43G00108, AA43G00115, AA44G00004, AA44G00016, AA44G00057, AA44G00064, AA44G00080, AA44G00081, AA44G00082, AA44G00083, AA44G00084, AA44G00085, AA44G00086, AA44G00087, AA44G00135, AA44G00136, AA44G00140, AA44G00144,
AA44G00145, AA44G00155, AA44G00167, AA44G00174, AA44G00175, AA44G00216, AA44G00217, AA44G00224, AA44G00241, AA44G00300, AA44G00312, AA44G00335, AA44G00359, AA44G00364, AA44G00377, AA44G00394, AA44G00427, AA44G00428, AA44G00439, AA44G00449, AA44G00505, AA44G00568, AA44G00570, AA44G00633, AA44G00634,
AA44G00635, AA44G00636, AA44G00637, AA44G00638, AA44G00640, AA44G00656, AA44G00727, AA454G00003, AA455G00001, AA45G00036, AA462G00003, AA46G00002, AA46G00024, AA46G00034, AA46G00040, AA46G00051, AA46G00061, AA46G00078, AA46G00172, AA46G00174, AA46G00193, AA46G00204, AA46G00215, AA47G00013, AA483G00005,
AA48G00002, AA48G00021, AA48G00023, AA48G00029, AA499G00003, AA49G00012, AA4G00010, AA4G00011, AA4G00046, AA4G00100, AA4G00105, AA4G00118, AA4G00125, AA4G00126, AA4G00130, AA4G00161, AA4G00164, AA4G00176, AA4G00180, AA4G00196, AA4G00205, AA4G00208, AA4G00226, AA4G00259, AA4G00264,
AA4G00265, AA4G00275, AA4G00288, AA4G00312, AA4G00325, AA503G00001, AA50G00004, AA50G00005, AA50G00023, AA50G00025, AA50G00055, AA50G00059, AA51G00036, AA52G00006, AA52G00046, AA52G00064, AA53G00001, AA53G00041, AA53G00043, AA53G00196, AA53G00207, AA53G00217, AA53G00218, AA53G00240, AA53G00245,
AA53G00275, AA53G00282, AA53G00285, AA53G00289, AA53G00308, AA53G00315, AA53G00357, AA53G00404, AA53G00452, AA53G00458, AA53G00473, AA53G00519, AA53G00536, AA53G00566, AA53G00567, AA53G00575, AA53G00588, AA53G00598, AA53G00601, AA53G00605, AA53G00615, AA53G00652, AA53G00684, AA53G00717, AA53G00728,
AA53G00756, AA53G00779, AA53G00815, AA53G00832, AA53G00858, AA53G00865, AA53G00873, AA53G01037, AA53G01060, AA53G01074, AA53G01126, AA53G01157, AA53G01171, AA53G01217, AA53G01258, AA53G01259, AA53G01270, AA53G01277, AA53G01278, AA53G01285, AA53G01290, AA53G01294, AA53G01296, AA53G01340, AA53G01353,
AA53G01393, AA53G01401, AA53G01433, AA540G00003, AA546G00002, AA54G00038, AA54G00094, AA54G00095, AA54G00102, AA54G00103, AA54G00122, AA54G00143, AA54G00175, AA54G00178, AA54G00239, AA54G00331, AA54G00332, AA54G00406, AA54G00407, AA55G00060, AA56G00031, AA56G00044, AA578G00001, AA57G00047, AA57G00084,
AA57G00085, AA57G00152, AA57G00164, AA57G00187, AA57G00196, AA57G00202, AA57G00206, AA57G00214, AA57G00229, AA57G00231, AA57G00234, AA57G00249, AA57G00306, AA57G00362, AA57G00363, AA57G00369, AA57G00382, AA57G00390, AA57G00445, AA57G00450, AA57G00468, AA57G00472, AA584G00001, AA586G00001, AA58G00001,
AA592G00003, AA5G00029, AA5G00041, AA5G00051, AA5G00053, AA5G00066, AA5G00077, AA5G00093, AA5G00108, AA5G00124, AA5G00132, AA5G00135, AA5G00166, AA5G00167, AA5G00174, AA5G00197, AA5G00241, AA5G00250, AA60G00010, AA60G00023, AA60G00025, AA60G00038, AA60G00042, AA60G00079, AA60G00096,
AA60G00101, AA60G00127, AA60G00155, AA60G00156, AA60G00166, AA60G00172, AA60G00203, AA60G00238, AA60G00257, AA60G00258, AA61G00050, AA61G00072, AA61G00088, AA61G00094, AA61G00123, AA61G00130, AA61G00174, AA61G00177, AA61G00251, AA61G00252, AA61G00318, AA61G00328, AA61G00346, AA61G00355, AA61G00372,
AA61G00403, AA61G00407, AA61G00426, AA61G00453, AA61G00457, AA61G00486, AA61G00487, AA61G00489, AA61G00534, AA61G00537, AA61G00539, AA61G00558, AA61G00631, AA61G00655, AA61G00658, AA61G00673, AA621G00001, AA62G00015, AA62G00076, AA62G00080, AA63G00015, AA63G00027, AA63G00033, AA63G00053, AA63G00055,
AA65G00060, AA65G00074, AA65G00077, AA65G00083, AA65G00100, AA65G00106, AA65G00108, AA65G00123, AA65G00210, AA65G00248, AA65G00263, AA65G00270, AA65G00273, AA65G00322, AA65G00329, AA67G00025, AA68G00018, AA69G00002, AA69G00026, AA69G00037, AA6G00006, AA6G00028, AA6G00052, AA6G00057, AA6G00099,
AA6G00100, AA6G00101, AA6G00102, AA6G00125, AA6G00146, AA6G00190, AA6G00211, AA6G00220, AA6G00270, AA6G00304, AA6G00331, AA70G00005, AA70G00019, AA70G00031, AA711G00001, AA71G00011, AA72G00003, AA72G00028, AA731G00001, AA73G00003, AA73G00013, AA74G00003, AA74G00023, AA75G00011, AA79G00025,
AA79G00026, AA79G00035, AA79G00036, AA7G00014, AA7G00020, AA7G00025, AA7G00064, AA7G00085, AA7G00086, AA7G00100, AA7G00106, AA80G00020, AA81G00027, AA81G00037, AA81G00051, AA81G00062, AA81G00067, AA83G00011, AA83G00021, AA85G00012, AA87G00047, AA87G00077, AA87G00112, AA87G00152, AA87G00154,
AA87G00186, AA87G00204, AA87G00264, AA87G00289, AA87G00312, AA87G00319, AA87G00329, AA87G00366, AA87G00391, AA89G00003, AA89G00044, AA89G00046, AA89G00051, AA89G00057, AA8G00036, AA8G00056, AA8G00065, AA8G00090, AA8G00106, AA8G00145, AA8G00208, AA8G00212, AA8G00217, AA8G00218, AA8G00334,
AA8G00335, AA90G00015, AA90G00025, AA90G00033, AA91G00004, AA91G00005, AA93G00022, AA93G00023, AA93G00075, AA93G00083, AA93G00089, AA93G00102, AA93G00105, AA93G00117, AA93G00161, AA93G00179, AA93G00187, AA93G00191, AA93G00193, AA93G00204, AA93G00205, AA93G00241, AA93G00279, AA94G00005, AA96G00042,
AA96G00049, AA96G00054, AA96G00090, AA96G00093, AA96G00102, AA96G00146, AA96G00168, AA96G00170, AA97G00032, AA99G00003, AA99G00009, AA99G00011, AA9G00004, AA9G00014, AA9G00057, AA9G00079, AA9G00080, AA9G00095, AA9G00130, AA9G00142, AA9G00143, AA9G00146, AA9G00154, AA9G00174, AA9G00175,
AA9G00178, AA9G00181, AA9G00195, AA9G00201
